Fatty acid beta-oxidation in Ornithinibacillus caprae

Class: Lipid metabolism. Proteins placed by automatic annotation (unreviewed entries).

Member: 3-hydroxyacyl-CoA dehydrogenase (EC 1.1.1.35). Genes: GMD78_16535 (A0A6N8FK17)
  a (3S)-3-hydroxyacyl-CoA + NAD(+) = a 3-oxoacyl-CoA + NADH + H(+) [RHEA:22432]
